FAD biosynthesis in Alicycliphilus denitrificans K601

Class: Cofactor biosynthesis. Proteins placed by automatic annotation (unreviewed entries).

Sub-pathway: FAD from FMN
Step 1 of 1: FAD synthase (EC 2.7.7.2); riboflavin kinase (EC 2.7.1.26). Genes: Alide2_3720 (F4GE83)
  FMN + ATP + H(+) = FAD + diphosphate [RHEA:17237]
  riboflavin + ATP = FMN + ADP + H(+) [RHEA:14357]
